Pathway: C5-Branched dibasic acid metabolism - Paenibacillus kyungheensis
KEGG pathway pka00660
Organism: Paenibacillus kyungheensis (Prokaryotes > Bacteria > Bacilli > Paenibacillus)
Derived from the reference map by orthology, which does not show that the pathway is active here.
Only part of this genome's gene assignments is listed here.
Class: Metabolism > Carbohydrate metabolism

[Isoleucine biosynthesis, pyruvate => 2-oxobutanoate (module M00535, partly present)]
Step 1: Pyruvate => (R)-2-Methylmalate. Reaction R07399.
Step 2: (R)-2-Methylmalate <=> 2-Methylmaleate. (R)-2-Methylmalate <=> 2-Methylmaleate + H2O (R03896, EC 4.2.1.35). Catalysed by 3-isopropylmalate/(R)-2-methylmalate dehydratase large subunit: leuC (PQ456_13790); 3-isopropylmalate/(R)-2-methylmalate dehydratase small subunit: leuD (PQ456_13785).
Step 3: 2-Methylmaleate <=> D-erythro-3-Methylmalate. 2-Methylmaleate + H2O <=> D-erythro-3-Methylmalate (R03898, EC 4.2.1.35). Catalysed by 3-isopropylmalate/(R)-2-methylmalate dehydratase large subunit: leuC; 3-isopropylmalate/(R)-2-methylmalate dehydratase small subunit: leuD.
Step 4: D-erythro-3-Methylmalate <=> 2-Oxobutanoate. 2-Oxobutanoate + CO2 + NADH + H+ <=> D-erythro-3-Methylmalate + NAD+ (R00994, EC 1.1.1.85). Catalysed by 3-isopropylmalate dehydrogenase: leuB (PQ456_06605).

[Further reactions]
  Pyruvate => (S)-2-Acetolactate. (S)-2-Acetolactate + CO2 <=> 2 Pyruvate (R00226, EC 2.2.1.6). Catalysed by acetolactate synthase I/II/III large subunit: alsS (PQ456_05390), ilvB (PQ456_06575); acetolactate synthase I/III small subunit: ilvN (PQ456_06580).
  (S)-2-Acetolactate => (R)-Acetoin. (S)-2-Acetolactate <=> (R)-Acetoin + CO2 (R02948, EC 4.1.1.5). Catalysed by acetolactate decarboxylase: budA (PQ456_05385).
  Itaconate <=> Itaconyl-CoA. ATP + Itaconate + CoA <=> ADP + Orthophosphate + Itaconyl-CoA (R02404, EC 6.2.1.5). Catalysed by succinyl-CoA synthetase alpha subunit: sucD (PQ456_08695); succinyl-CoA synthetase beta subunit: sucC (PQ456_08690).
